Carbohydrate-active enzymes of one genome, by CAZy family (locus or protein name [GenBank protein]).
Glycoside Hydrolases (GH) in 8 proteins; GlycosylTransferases (GT) in 26 proteins; Carbohydrate Esterases (CE) in 2 proteins; Carbohydrate-Binding Modules (CBM) in 2 proteins

GH23 (3): HLL31_05255 [UTU48232.1]; HLL31_01630 (MltF) [UTU47580.1]; HLL31_07885 (MltC) [UTU48665.1]
GH24 (1): HLL31_02375 [UTU47712.1]
GH77 (1): HLL31_01505 (MalQ) [UTU47555.1]
GH102 (1): HLL31_03210 (MltA) [UTU47862.1]
GHnc (2): HLL31_07410 [UTU48591.1]; HLL31_07815 (MltG) [UTU48654.1]
GT2 (6): HLL31_05020 (fragment) [UTU48187.1]; HLL31_07525 [UTU48607.1]; HLL31_05045 [UTU48192.1]; HLL31_01030 [UTU47465.1]; HLL31_02110 [UTU47661.1]; HLL31_05040 [UTU48191.1]
GT2+GT2 (1): HLL31_07540 [UTU48609.1]
GT2+GT45 (1): HLL31_02095 [UTU47659.1]
GT9 (2): HLL31_00940 (WaaF) [UTU47449.1]; HLL31_07560 [UTU48613.1]
GT19 (1): HLL31_02275 (LpxB) [UTU47692.1]
GT25 (1): HLL31_05050 [UTU48193.1]
GT25+GT2 (1): HLL31_06690 [UTU48470.1]
GT28 (1): HLL31_05725 (MurG) (fragment) [UTU48899.1]
GT30 (1): HLL31_07545 (WaaA) [UTU48610.1]
GT32 (1): HLL31_03400 [UTU47895.1]
GT35 (1): HLL31_01510 (GlgP) [UTU47556.1]
GT51 (2): HLL31_00320 [UTU47347.1]; HLL31_05560 (MrcB) [UTU48284.1]
GT80 (1): HLL31_04815 [UTU48149.1]
GT107+GT107 (1): HLL31_02085 [UTU47657.1]
GT119 (2): HLL31_01980 (RodA) [UTU47638.1]; HLL31_05730 (FtsW) [UTU48309.1]
GT121 (1): HLL31_05030 [UTU48189.1]
CE9 (1): HLL31_06685 (NagA) [UTU48914.1]
CE11 (1): HLL31_05695 (LpxC) [UTU48304.1]
CBM50 (2): HLL31_06525 [UTU48445.1]; HLL31_03345 [UTU47885.1]

Name of this entry: Mergibacter septicus Bisgaard25201.